A KEGG organism pathway
Organism: Bradyrhizobium ontarionense (Prokaryotes > Bacteria > Alphaproteobacteria > Bradyrhizobium)
The steps and any description are KEGG's general ones. This genome's genes are matched to them by orthology.
Only part of this genome's gene assignments is listed here.

[Reactions]
* Urea => CO2. Urea + H2O <=> CO2 + 2 Ammonia (R00131, EC 3.5.1.5). Catalysed by urease subunit alpha: ureC (LQG66_06375), ureC (LQG66_19595); urease subunit gamma/beta: ureB (LQG66_06380).
* Urea-1-carboxylate => CO2. Urea-1-carboxylate + H2O <=> 2 CO2 + 2 Ammonia (R00005, EC 3.5.1.54). Catalysed by allophanate hydrolase: atzF (LQG66_25770), atzF (LQG66_26960).
* Urea => HCO3-. Urea + 2 H2O <=> HCO3- + 2 Ammonia (R13420, EC 3.5.1.5). Catalysed by urease subunit alpha: ureC; urease subunit gamma/beta: ureB.
* Carboxyguanidine + H2O <=> Urea-1-carboxylate + Ammonia (R13628, EC 3.5.1.140). Catalysed by carboxyguanidine deiminase: LQG66_12955.

The pathway described above: Atrazine degradation - Bradyrhizobium ontarionense
KEGG pathway boy00791
Class: Metabolism > Xenobiotics biodegradation and metabolism
